Tricarboxylic acid cycle in Flavobacterium branchiophilum FL-15

Class: Carbohydrate metabolism. Proteins placed by automatic annotation (unreviewed entries).

Sub-pathway: oxaloacetate from (S)-malate (quinone route)
Step 1 of 1: malate dehydrogenase (quinone) (EC 1.1.5.4). Genes: mqo (FBFL15_1607, G2Z1A8)
  (S)-malate + a quinone = a quinol + oxaloacetate [RHEA:46012]

Sub-pathway: isocitrate from oxaloacetate
Step 1 of 2: citrate synthase (unknown stereospecificity) (EC 2.3.3.16); citrate (Si)-synthase (EC 2.3.3.1). Genes: gltA (FBFL15_2541, G2Z3S5)
  oxaloacetate + acetyl-CoA + H2O = citrate + CoA + H(+) [RHEA:16845]

Sub-pathway: succinate from succinyl-CoA (ligase route)
Step 1 of 1: succinate--CoA ligase (ADP-forming) (EC 6.2.1.5); succinate--CoA ligase (GDP-forming) (EC 6.2.1.4). Genes: sucC (FBFL15_1971, G2Z259), sucD (FBFL15_2079, G2Z2E7)
  succinate + ATP + CoA = succinyl-CoA + ADP + phosphate [RHEA:17661]
  GTP + succinate + CoA = succinyl-CoA + GDP + phosphate [RHEA:22120]
